MapMan bin: RNA processing > RNA 3'-end processing > mRNA polyadenylation > poly(A) RNA polymerase activity
Species: Arabidopsis thaliana
Database: MapMan bin assignment (PLAZA 5.0)
Identifier: 16.3.1.1
Parent bin: RNA processing > RNA 3'-end processing > mRNA polyadenylation
Child terms with annotated genes: RNA processing > RNA 3'-end processing > mRNA polyadenylation > poly(A) RNA polymerase activity > poly(A) RNA polymerase (4); RNA processing > RNA 3'-end processing > mRNA polyadenylation > poly(A) RNA polymerase activity > poly(A) RNA polymerase regulatory protein (3)

RNA processing > RNA 3'-end processing > mRNA polyadenylation > poly(A) RNA polymerase activity > poly(A) RNA polymerase (4):
- nPAP (nuclear poly(a) polymerase)
- PAPS1 (poly(A) polymerase 1)
- PAPS2 (poly(A) polymerase 2)
- PAPS3 (poly(A) polymerase 3)

RNA processing > RNA 3'-end processing > mRNA polyadenylation > poly(A) RNA polymerase activity > poly(A) RNA polymerase regulatory protein (3):
- AT5G10350 (RNA-binding (RRM/RBD/RNP motifs) family protein)
- AT5G65260 (RNA-binding (RRM/RBD/RNP motifs) family protein)
- PABN1 (polyadenylate-binding protein 1)
